# Glycolysis / Gluconeogenesis - Hymenobacter aerilatus
KEGG pathway haei00010
Organism: Hymenobacter aerilatus (Prokaryotes > Bacteria > Bacteroidota > Hymenobacter)
Derived from the reference map by orthology, which does not show that the pathway is active here.
Class: Metabolism > Carbohydrate metabolism

Glycolysis is the process of converting glucose into pyruvate and generating small amounts of ATP (energy) and NADH (reducing power). It is a central pathway that produces important precursor metabolites: six-carbon compounds of glucose-6P and fructose-6P and three-carbon compounds of glycerone-P, glyceraldehyde-3P, glycerate-3P, phosphoenolpyruvate, and pyruvate. Acetyl-CoA, another important precursor metabolite, is produced by oxidative decarboxylation of pyruvate. When the enzyme genes of this pathway are examined in completely sequenced genomes, the reaction steps of three-carbon compounds from glycerone-P to pyruvate form a conserved core module, which is found in almost all organisms and which sometimes contains operon structures in bacterial genomes. Gluconeogenesis is a synthesis pathway of glucose from noncarbohydrate precursors. It is essentially a reversal of glycolysis with minor variations of alternative paths.

Glycolysis (Embden-Meyerhof pathway), glucose => pyruvate (module M00001, complete in this genome):
(1) alpha-D-Glucose => alpha-D-Glucose 6-phosphate. ATP + alpha-D-Glucose <=> ADP + alpha-D-Glucose 6-phosphate (R01786, EC 2.7.1.2). Catalysed by glucokinase: MUN82_03125.
(2) alpha-D-Glucose 6-phosphate <=> D-Fructose 6-phosphate (R13199, EC 5.3.1.9). Catalysed by transaldolase / glucose-6-phosphate isomerase: MUN82_05060.
(3) D-Fructose 6-phosphate => D-Fructose 1,6-bisphosphate. ATP + D-Fructose 6-phosphate <=> ADP + D-Fructose 1,6-bisphosphate (R00756, EC 2.7.1.11). Catalysed by 6-phosphofructokinase 1: pfkA (MUN82_04670).
(4) D-Fructose 1,6-bisphosphate <=> Glycerone phosphate + D-Glyceraldehyde 3-phosphate (R01068, EC 4.1.2.13). Catalysed by fructose-bisphosphate aldolase, class II: fbaA (MUN82_05690).
(5) Glycerone phosphate <=> D-Glyceraldehyde 3-phosphate. D-Glyceraldehyde 3-phosphate <=> Glycerone phosphate (R01015, EC 5.3.1.1). Catalysed by triosephosphate isomerase (TIM): tpiA (MUN82_15335).
(6) D-Glyceraldehyde 3-phosphate <=> 3-Phospho-D-glyceroyl phosphate. D-Glyceraldehyde 3-phosphate + Orthophosphate + NAD+ <=> 3-Phospho-D-glyceroyl phosphate + NADH + H+ (R01061, EC 1.2.1.12). Catalysed by glyceraldehyde 3-phosphate dehydrogenase (phosphorylating): gap (MUN82_05190).
(7) 3-Phospho-D-glyceroyl phosphate <=> 3-Phospho-D-glycerate. ATP + 3-Phospho-D-glycerate <=> ADP + 3-Phospho-D-glyceroyl phosphate (R01512, EC 2.7.2.3). Catalysed by phosphoglycerate kinase: MUN82_12325.
(8) 3-Phospho-D-glycerate <=> 2-Phospho-D-glycerate. 2-Phospho-D-glycerate <=> 3-Phospho-D-glycerate (R01518, EC 5.4.2.11, 5.4.2.12). Catalysed by 2,3-bisphosphoglycerate-dependent phosphoglycerate mutase: MUN82_07475; 2,3-bisphosphoglycerate-independent phosphoglycerate mutase: gpmI (MUN82_17345).
(9) 2-Phospho-D-glycerate <=> Phosphoenolpyruvate. 2-Phospho-D-glycerate <=> Phosphoenolpyruvate + H2O (R00658, EC 4.2.1.11). Catalysed by enolase 1/2/3: eno (MUN82_20960).
(10) Phosphoenolpyruvate => Pyruvate. ATP + Pyruvate <=> ADP + Phosphoenolpyruvate (R00200, EC 2.7.1.40). Catalysed by pyruvate kinase: pyk (MUN82_13740).

Pyruvate oxidation, pyruvate => acetyl-CoA (module M00307, complete in this genome):
(1) Pyruvate + Thiamin diphosphate => 2-(alpha-Hydroxyethyl)thiamine diphosphate. Pyruvate + Thiamin diphosphate <=> 2-(alpha-Hydroxyethyl)thiamine diphosphate + CO2 (R00014, EC 1.2.4.1). Catalysed by pyruvate dehydrogenase E1 component subunit alpha: pdhA (MUN82_18085); pyruvate dehydrogenase E1 component subunit beta: MUN82_10225.
(2) 2-(alpha-Hydroxyethyl)thiamine diphosphate + Enzyme N6-(lipoyl)lysine <=> [Dihydrolipoyllysine-residue acetyltransferase] S-acetyldihydrolipoyllysine + Thiamin diphosphate (R03270, EC 1.2.4.1). Catalysed by pyruvate dehydrogenase E1 component subunit alpha: pdhA; pyruvate dehydrogenase E1 component subunit beta: MUN82_10225.
(3) [Dihydrolipoyllysine-residue acetyltransferase] S-acetyldihydrolipoyllysine <=> Acetyl-CoA + Enzyme N6-(dihydrolipoyl)lysine. Acetyl-CoA + Enzyme N6-(dihydrolipoyl)lysine <=> CoA + [Dihydrolipoyllysine-residue acetyltransferase] S-acetyldihydrolipoyllysine (R02569, EC 2.3.1.12). Catalysed by pyruvate dehydrogenase E2 component (dihydrolipoyllysine-residue acetyltransferase): MUN82_10750.
  Alternative to steps 1-3: Pyruvate => Acetyl-CoA. Pyruvate + CoA + NAD+ <=> Acetyl-CoA + CO2 + NADH + H+ (R00209, EC 1.2.1.104). Catalysed by pyruvate dehydrogenase E1 component subunit alpha: pdhA; pyruvate dehydrogenase E1 component subunit beta: MUN82_10225; dihydrolipoyl dehydrogenase: lpdA (MUN82_18295), lpdA (MUN82_02160); pyruvate dehydrogenase E2 component (dihydrolipoyllysine-residue acetyltransferase): MUN82_10750.
(4) Enzyme N6-(dihydrolipoyl)lysine <=> Enzyme N6-(lipoyl)lysine. Enzyme N6-(dihydrolipoyl)lysine + NAD+ <=> Enzyme N6-(lipoyl)lysine + NADH + H+ (R07618, EC 1.8.1.4). Catalysed by dihydrolipoyl dehydrogenase: lpdA.

Further reactions:
  D-Fructose 1,6-bisphosphate => D-Fructose 6-phosphate. D-Fructose 1,6-bisphosphate + H2O <=> D-Fructose 6-phosphate + Orthophosphate (R00762, EC 3.1.3.11). Catalysed by fructose-1,6-bisphosphatase I: fbp (MUN82_09255), fbp (MUN82_06075).
  alpha-D-Glucose <=> beta-D-Glucose (R01602, EC 5.1.3.3). Catalysed by aldose 1-epimerase: MUN82_12230.
  beta-D-Glucose => beta-D-Glucose 6-phosphate. ATP + beta-D-Glucose <=> ADP + beta-D-Glucose 6-phosphate (R01600, EC 2.7.1.2). Catalysed by glucokinase: MUN82_03125.
  alpha-D-Glucose 6-phosphate <=> beta-D-Glucose 6-phosphate (R02739, EC 5.3.1.9). Catalysed by transaldolase / glucose-6-phosphate isomerase: MUN82_05060.
  alpha-D-Glucose 6-phosphate <=> beta-D-Fructose 6-phosphate (R02740, EC 5.3.1.9). Catalysed by transaldolase / glucose-6-phosphate isomerase: MUN82_05060.
  Acetate => Acetyl-CoA. ATP + Acetate + CoA <=> AMP + Diphosphate + Acetyl-CoA (R00235, EC 6.2.1.1). Catalysed by acetyl-CoA synthetase: acs (MUN82_08460).
  Acetaldehyde <=> Acetate. Acetaldehyde + NADP+ + H2O <=> Acetate + NADPH + H+ (R00711, EC 1.2.1.-). Catalysed by aldehyde dehydrogenase: MUN82_14100.
  Ethanol <=> Acetaldehyde. Ethanol + NADP+ <=> Acetaldehyde + NADPH + H+ (R00746, EC 1.1.1.2). Catalysed by alcohol dehydrogenase (NADP+): MUN82_14405.
  D-Glucose 1-phosphate => alpha-D-Glucose. D-Glucose 1-phosphate + H2O <=> alpha-D-Glucose + Orthophosphate (R00947, EC 3.1.3.10). Catalysed by glucose-1-phosphatase: MUN82_12310.
  D-Glucose 1-phosphate <=> alpha-D-Glucose 6-phosphate (R00959, EC 5.4.2.2). Catalysed by phosphoglucomutase: MUN82_11685.

Modules complete in this genome:
  Glycolysis, core module involving three-carbon compounds (M00002)
  Glycolysis (Embden-Meyerhof pathway), glucose => pyruvate (M00001)
  Pyruvate oxidation, pyruvate => acetyl-CoA (M00307)
